EMBL GEMs Kibdelosporangium aridum DSM 43828: Exchange and demand reactions
Organism: Kibdelosporangium aridum DSM 43828
197 reactions.

Boundary reactions, extracellular space, both ways: (S)-Propane-1,2-diol; D-Glucose; H2O; 2-Dehydro-D-gluconate; H+; 2 Hydroxymethyl phenol; 2-Phosphoglycolate; 3 Hydroxyphenylacetic acid; 3-Oxoadipate; 4-Hydroxybenzaldehyde; Chloride; 5-Dehydro-D-gluconate; Dextrin; Starch; L-Arabinose; L Arabinitol; 4-Aminobutanoate; Acetaldehyde; N-Acetyl-D-glucosamine; Choline; Phosphate; Acetyl-cystine-bimane; Adenosine; Inosine; Ammonium; Adenine; Acetamide; 2-Oxoglutarate; L-Malate; D-Alanyl-D-alanine; L-Asparagine; D-Alanine; L-Glutamine; L-Threonine; L-Arginine; Allantoin; AMP; Cys-Gly; Maltose; D Arabinose; Fe3+; Arbutin; L-Lysine; Ornithine; L-Ascorbate; L-Aspartate; Potassium; L-Proline; Cellobiose; Methanol; Alpha Methyl D glucoside; Beta Methylglucoside; Bimane; Butanesulfonate; Butyrate (n-C4:0); Benzoate; Calcium; 1,5-Diaminopentane; Cellulose (n=4 repeating units); Choline sulfate; Citrate; Magnesium; Mn2+; Co2+; Zinc; Succinate; CMP; CO2; L-Carnitine; Cytosine; Cu2+; O2; L-Glutamate; Cytidine; Deoxyadenosine; DAMP; Decanoate (n-C10:0); DCMP; Deoxycytidine; DGMP; Deoxyguanosine; D-Lactate; Deoxyribose; D-Serine; DTMP; Celluose (n=500 repeating units, beta-1,4 glc); D-Galacturonate; Ethanolamine; Ethanesulfonate; Fe2+; Enterochelin; D-Fructose; L-Fucose; Fumarate; D-Galactose; D-Galactonate; Galactitol; D-Glucosamine; Reduced glutathione; D-Gluconate; D Gluconate; D-Glucarate; D-Glucuronate; Beta-1,3/1,4-glucan (Barley, n=1500, Glc beta1->3,4 Glc); Beta-1,3/1,4-glucan (Barley, n=6, Glc beta1->3,4 Glc); Beta-1,3/1,4-glucan (Barley, n=4, Glc beta1->3,4 Glc); Glycerol 3-phosphate; D-Glyceraldehyde; Glycine betaine; Glycolate; Glycerol; GMP; Guanosine; Guanine; Hydrogen sulfide; 3-hydroxycinnamic acid; Protoheme; Hexanesulfonate; L-Histidine; 4-Hydroxyphenylacetate; 3-(3-hydroxy-phenyl)propionate; Hydroquinone; Hypoxanthine; Taurine; L-Idonate; IMP; Myo-Inositol; Isethionate; Alpha L Arabinan; Lactose; L-Lactate; Laminaribiose; Laminarin (n=30 repeat units, beta -1,3 glc); D-Malate; Maltoheptaose; Mannotetraose; Two linked disacharide pentapeptide murein units (uncrosslinked, middle of chain); Two disacharide linked murein units, pentapeptide crosslinked tetrapeptide (A2pm->D-ala) (middle of chain); Two disacharide linked murein units, pentapeptide corsslinked tripeptide (A2pm->A2pm) (middle of chain); Three linked disacharide pentapeptide murein units (uncrosslinked, middle of chain); Three disacharide linked murein units (pentapeptide crosslinked tetrapeptide (A2pm->D-ala) tetrapeptide corsslinked tetrapeptide (A2pm->D-ala)) (middle of chain); L-Methionine; Undecaprenyl-diphospho-N-acetylmuramoyl-(N-acetylglucosamine)-L-ala-D-glu-meso-2,6-diaminopimeloyl-D-ala-D-ala; Undecaprenyl diphosphate; Methanesulfonate; Nitrite; UMP; Nitrate; Nitric oxide; Uridine.
Boundary reactions, extracellular space, both ways: Oxaloacetate; Undecaprenyl diphosphate galactose-rhamnose-mannose-abequose-acetyl; Octanoate (n-C8:0); Orotate; Phenylacetic acid; Phthiocerol dimycocerosate A (Mtb); (R)-Pantothenate; L-Prolinylglycine; Putrescine; P-methyltoluene; Pyruvate; Quinate; Sulfate; Urate; Raffinose; Ribitol; Spermidine; Urea; D-Ribose; L-Rhamnose; Salmochelin-S4; Salicin; D-Sorbitol; Shikimate; Sulfur; Sulfoacetate; D-tartrate; L-tartrate; Thymidine; Trehalose; Thiosulfate; Uracil; Vanillin; Xanthine; Xanthosine 5'-phosphate; Xanthosine; Xylan (12 backbone units, 3 glcur side chain); Xylan (4 backbone units, 1 glcur side chain); Xylan (8 backbone units, 2 glcur side chain); Xylotriose; D-Xylose; Xylobiose.
Boundary reactions, cytosol, leaves the system: 2-Octaprenyl-6-hydroxyphenol; 4-Hydroxy-benzyl alcohol; 5'-deoxyribose; Lipoate (protein bound); Siroheme.